Organism: Parazoarcus communis SWub3 = DSM 12120. Proteins placed by automatic annotation (unreviewed entries).

Member: 4-hydroxybenzoate polyprenyltransferase (EC 2.5.1.39). Genes: ubiA (DNK49_18390, A0A323UQ41)
  all-trans-octaprenyl diphosphate + 4-hydroxybenzoate = 4-hydroxy-3-(all-trans-octaprenyl)benzoate + diphosphate [RHEA:27782]
Member: 2-methoxy-6-polyprenyl-1,4-benzoquinol methylase (EC 2.1.1.201); demethylmenaquinone methyltransferase (EC 2.1.1.163). Genes: ubiE (DNK49_05030, A0A323V391)
  a 2-methoxy-6-(all-trans-polyprenyl)benzene-1,4-diol + S-adenosyl-L-methionine = a 5-methoxy-2-methyl-3-(all-trans-polyprenyl)benzene-1,4-diol + S-adenosyl-L-homocysteine + H(+) [RHEA:28286]
  a 2-demethylmenaquinol + S-adenosyl-L-methionine = a menaquinol + S-adenosyl-L-homocysteine + H(+) [RHEA:42640]
Member: 4-hydroxy-3-polyprenylbenzoate decarboxylase (EC 4.1.1.98). Genes: ubiD (DNK49_18380, A0A323UTY2)
  a 4-hydroxy-3-(all-trans-polyprenyl)benzoate + H(+) = a 2-(all-trans-polyprenyl)phenol + CO2 [RHEA:41680]
Member: 3-demethylubiquinol 3-O-methyltransferase (EC 2.1.1.64); 2-polyprenyl-6-hydroxyphenol methylase (EC 2.1.1.222). Genes: ubiG (DNK49_09445, A0A323UWP0)
  a 3-demethylubiquinol + S-adenosyl-L-methionine = a ubiquinol + S-adenosyl-L-homocysteine + H(+) [RHEA:44380]
  a 3-(all-trans-polyprenyl)benzene-1,2-diol + S-adenosyl-L-methionine = a 2-methoxy-6-(all-trans-polyprenyl)phenol + S-adenosyl-L-homocysteine + H(+) [RHEA:31411]
Member: 3-demethoxyubiquinol 3-hydroxylase (EC 1.14.99.60). Genes: coq7 (DNK49_00820, A0A323UZU0)
  a 5-methoxy-2-methyl-3-(all-trans-polyprenyl)benzene-1,4-diol + AH2 + O2 = a 3-demethylubiquinol + A + H2O [RHEA:50908]
Other members. Genes: ubiK (DNK49_21185, A0A323UQF5), ubiU (DNK49_17890, A0A323URX7), ubiB (DNK49_17770, A0A323US46), ubiT (DNK49_17900, A0A323USG4), ubiV (DNK49_17895, A0A323UU76), DNK49_09005 (A0A323UVG1), ubiJ (DNK49_05020, A0A323UZN0), DNK49_15970 (A0A323V6B4)

Pathway: ubiquinone biosynthesis (cofactor biosynthesis) in Parazoarcus communis SWub3 = DSM 12120.
